Organism: Campylobacter gracilis RM3268. Proteins placed by automatic annotation (unreviewed entries).

Sub-pathway: 5-phospho-alpha-D-ribose 1-diphosphate from D-ribose 5-phosphate (route I)
Step 1 of 1: ribose-phosphate diphosphokinase (EC 2.7.6.1). Genes: prs (CAMGR0001_2788, C8PKZ8)
  D-ribose 5-phosphate + ATP = 5-phospho-alpha-D-ribose 1-diphosphate + AMP + H(+) [RHEA:15609]

Pathway: 5-phospho-alpha-D-ribose 1-diphosphate biosynthesis (metabolic intermediate biosynthesis) in Campylobacter gracilis RM3268.
